# Phenylalanine, tyrosine and tryptophan biosynthesis - Helicoverpa zea (corn earworm)
KEGG pathway hze00400
Organism: Helicoverpa zea (corn earworm) (Eukaryotes > Animals > Insects > Lepidoptera)
Projected from a reference pathway through KEGG orthologs, so not all of it need apply to this organism.
Class: Metabolism > Amino acid metabolism

Reactions
  Phenylpyruvate <=> L-Phenylalanine. L-Phenylalanine + 2-Oxoglutarate <=> Phenylpyruvate + L-Glutamate (R00694, EC 2.6.1.1, 2.6.1.5). Catalysed by tyrosine aminotransferase: 124646012, 124646128; aspartate aminotransferase, cytoplasmic: Got1 (124636915); aspartate aminotransferase, mitochondrial: Got2 (124645442).
  3-(4-Hydroxyphenyl)pyruvate <=> L-Tyrosine. L-Tyrosine + 2-Oxoglutarate <=> 3-(4-Hydroxyphenyl)pyruvate + L-Glutamate (R00734, EC 2.6.1.1, 2.6.1.5). Catalysed by tyrosine aminotransferase: 124646012, 124646128; aspartate aminotransferase, cytoplasmic: Got1; aspartate aminotransferase, mitochondrial: Got2.
  L-Phenylalanine => L-Tyrosine. Tetrahydrobiopterin + L-Phenylalanine + Oxygen <=> Dihydrobiopterin + L-Tyrosine + H2O (R01795, EC 1.14.16.1). Catalysed by phenylalanine-4-hydroxylase: 124644975.
